Organism: Zea mays Il14H
Source: MaizeGDB_E2P2_Il14H E2P2 pathway table (computationally predicted pathway/genome database)

Reaction steps:
1. urate + dioxygen + H2O => (S)-5-hydroxyisourate + hydrogen peroxide (EC 1.7.3.3)
   enzyme: factor independent urate hydroxylase, encoded by Zm00028ab150140
2. (S)-5-hydroxyisourate + H2O => (S)-2-oxo-4-hydroxy-4-carboxy-5-ureidoimidazoline + H+ (EC 3.5.2.17)
   enzyme: hydroxyisourate hydrolase, encoded by Zm00028ab402560
3. H+ + (S)-2-oxo-4-hydroxy-4-carboxy-5-ureidoimidazoline => (S)-(+)-allantoin + CO2 (EC 4.1.1.97)
   enzyme: 2-oxo-4-hydroxy-4-carboxy-5-ureidoimidazoline decarboxylase, encoded by Zm00028ab402560

Genes (2): Zm00028ab150140, Zm00028ab402560

Pathway name: urate conversion to allantoin I

Identifier: PWY-5691
Pathway class: Urate Degradation
Linked pathways: (S)-(+)-allantoin -> Allantoin Degradation
Evidence in the reference record: computational, experimental
References: PMID 1998721

Summary (from the reference record of this pathway):
The purine degradation pathway plays an important role in nitrogen metabolism in most organisms. The final product of de novo purine biosynthesis, IMP, is degraded through sequential enzymatic steps into urate, which contains a high level of nitrogen [PMID 11891236] (see purine nucleotides degradation I (plants)). In most organisms, including some bacteria, plants, and certain animals, urate is metabolized via a common pathway, producing the stereospecific form (S)-(+)-allantoin as the final product [PMID 16317038]. Some organisms that are not able to degrade urate include humans, apes, birds and reptiles [PMID 16462750]. It has previously been thought that allantoin is formed from urate in a single step, catalyzed by sepiapterin reductase. However, it is now established that the process involves three different enzymes [PMID 16462750]. In the first step of the pathway factor-independent urate hydroxylase catalyzes the conversion of urate to 5-hydroxyisourate. 5-hydroxyisourate is relatively unstable, and indeed decomposes in vitro to yield allantoin. However, this spontaneous reaction is unlikely to be physiologically relevant, because spontaneous decomposition yields racemic allantoin, while organisms contain mostly the (S)-(+)-allantoin enantiomer. An enzyme that catalyzes the hydrolysis of the N1-C6 bond of 5-hydroxyisourate, forming 2-oxo-4-hydroxy-4-carboxy-5-ureidoimidazoline, has been discovered and isolated from Glycine max [PMID 10567345]. An enzyme that catalyzes the decarboxylation of 2-oxo-4-hydroxy-4-carboxy-5-ureidoimidazoline to (S)-(+)-allantoin was first discovered in mouse [PMID 16462750] and later purified from Arabidopsis thaliana col[PMID 20167108, 20511299] and Bacillus subtilis [PMID 17567580]. This pathway is part of various metaboilc processes, including both degradative pathways, such as the degradation of purines to glyoxylate and urea or ammonia, and biosynthetic pathways, such as the plant biosynthesis of ureides, which is part of the mechanism used by tropical legumes to trasport the nitrogen fixed by their bacterial symbionts in the root nodules to the rest of the plant (see ureide biosynthesis).
